Organism: Gordonia soli NBRC 108243. Proteins placed by automatic annotation (unreviewed entries).

Member: enoyl-[acyl-carrier-protein] reductase (NADH) (EC 1.3.1.9). Genes: fabI (GS4_18_00200, M0QMT5)
  a 2,3-saturated acyl-[ACP] + NAD(+) = a (2E)-enoyl-[ACP] + NADH + H(+) [RHEA:10240]
  a 2,3-saturated acyl-CoA + NAD(+) = a (2E)-enoyl-CoA + NADH + H(+) [RHEA:18177]
Other members. Genes: fabF (GS4_23_00280, M0QLD3), fabF (GS4_25_00020, M0QPS2)

Pathway: mycolic acid biosynthesis (lipid metabolism) in Gordonia soli NBRC 108243.
